Lipoprotein biosynthesis (N-acyl transfer) in Tautonia plasticadhaerens

Class: Protein modification. Proteins placed by automatic annotation (unreviewed entries).

Member: apolipoprotein N-acyltransferase (EC 2.3.1.269). Genes: lnt (ElP_31300, A0A518H323)
  N-terminal S-1,2-diacyl-sn-glyceryl-L-cysteinyl-[lipoprotein] + a glycerophospholipid = N-acyl-S-1,2-diacyl-sn-glyceryl-L-cysteinyl-[lipoprotein] + a 2-acyl-sn-glycero-3-phospholipid + H(+) [RHEA:48228]
